Organism: Oryza sativa ssp. japonica
Source: MapMan bin assignment (PLAZA 5.0)

Genes assigned to this bin (1):
- LOC4349253 (putative pentatricopeptide repeat-containing protein At3g25060, mitochondrial)

MapMan bin: RNA processing > organelle machinery > RNA modification > C-to-U RNA editing > PPR-type RNA editing factor activities > RNA editing factor (MEF25)
Identifier: 16.11.3.3.4.30
Parent bin: RNA processing > organelle machinery > RNA modification > C-to-U RNA editing > PPR-type RNA editing factor activities
